# Clade-specific metabolism > Brassicaceae > glucosinolate biosynthesis > gamma-glutamyl peptidase

Organism: Zostera marina
Source: MapMan bin assignment (PLAZA 5.0)

Genes assigned to this bin (4):
- Zosma06g29550
- Zosma06g29540
- Zosma01g00990
- Zosma05g27110

Identifier: 30.1.1.7
Parent bin: Clade-specific metabolism > Brassicaceae > glucosinolate biosynthesis
